One subsystem of Path2Models BMID000000141997, a genome-scale metabolic model of Cryptococcus neoformans var. neoformans serotype D (strain B-3501A): 14 reactions and 18 genes.
The model assigns no subsystems; reactions are grouped by the KEGG pathway of their KEGG reaction, so a group may be only a fragment of its pathway. Arrows are two-way because the pipeline did not curate directions.

1. 5,6-Dihydrouracil amidohydrolase, EC 3.5.2.2
   H2O + 5,6-dihydrouracil <-> H(+) + N-carbamoyl-beta-alaninate  (intracellular)
   Genes: CNBF3330

2. 4-aminobutanal:NAD+ 1-oxidoreductase, EC 1.2.1.-, 1.2.1.19, 1.2.1.3
   H2O + 4-ammoniobutanal + NAD(+) <-> 2 H(+) + NADH(2-) + 4-aminobutanoate  (intracellular)
   Genes: CNBA6940 or CNBF0940 or CNBI1750

3. 3-Oxopropanoate:NAD+ oxidoreductase (decarboxylating, CoA-acetylating), EC 1.2.1.-, 1.2.1.18, 1.2.1.27
   CoA + 3-oxopropanoate + NAD(+) <-> NADH(2-) + CO(2) + acetyl-CoA(4-)  (intracellular)
   Genes: CNBD4330 or CNBH1870

4. 3-Oxopropanoate:NADP+ oxidoreductase (decarboxylating, CoA-acetylating), EC 1.2.1.-, 1.2.1.18
   CO(2) + acetyl-CoA(4-) + NADPH <-> CoA + 3-oxopropanoate + NADP(+)  (intracellular)
   Genes: CNBD4330 or CNBH1870

5. beta-alanine:2-oxoglutarate aminotransferase, EC 2.6.1.19, 2.6.1.55
   3-oxopropanoate + L-glutamate <-> beta-alanine zwitterion + 2-oxoglutarate  (intracellular)
   Genes: CNBC2490 or CNBD4320 or CNBE1800 or CNBH0840

6. (R)-Pantoate:beta-alanine ligase (AMP-forming), EC 6.3.2.1
   H(+) + diphosphate(3-) + AMP + (R)-pantothenate <-> beta-alanine zwitterion + ATP + (R)-pantoate  (intracellular)
   Genes: CNBD0730

7. L-aspartate 1-carboxy-lyase (beta-alanine-forming), EC 4.1.1.11, 4.1.1.15
   H(+) + L-aspartate(1-) <-> CO(2) + beta-alanine zwitterion  (intracellular)
   Genes: CNBI3070

8. 3-aminopropanal:NAD+ oxidoreductase, EC 1.2.1.-, 1.2.1.19, 1.2.1.3, 1.2.1.5, 1.2.1.8
   H2O + 3-ammoniopropanal + NAD(+) <-> 2 H(+) + NADH(2-) + beta-alanine zwitterion  (intracellular)
   Genes: CNBA6940 or CNBF0940 or CNBI1750

9. L-Alanine:3-oxopropanoate aminotransferase, EC 2.6.1.18
   3-oxopropanoate + L-alanine zwitterion <-> beta-alanine zwitterion + pyruvate  (intracellular)
   Genes: CNBC2490 or CNBD4320 or CNBE1800 or CNBH0840

10. S-adenosylmethioninamine:spermidine 3-aminopropyltransferase, EC 2.5.1.16, 2.5.1.22
   H(+) + 5'-S-methyl-5'-thioadenosine + spermine(4+) <-> spermidine(3+) + S-adenosylmethioninaminium  (intracellular)
   Genes: CNBG3640

11. Propanoyl-CoA:(acceptor) 2,3-oxidoreductase, EC 1.3.8.7, 1.3.99.3
   H(+) + propionyl-CoA(4-) + FAD <-> H(+) + FADH2 + acryloyl-CoA(4-)  (intracellular)
   Genes: CNBJ2270 or CNBK2940

12. 3-Hydroxypropionyl-CoA hydro-lyase, EC 4.2.1.116, 4.2.1.17
   H2O + acryloyl-CoA(4-) <-> 3-hydroxypropanoyl-CoA(4-)  (intracellular)
   Genes: CNBH0240

13. R03158, EC 3.1.2.4
   H(+) + CoA + 3-hydroxypropanoate <-> 3-hydroxypropanoyl-CoA(4-) + H2O  (intracellular)
   Genes: CNBA2830

14. primary-amine oxidase, EC 1.4.3.21, 1.4.3.22, 1.4.3.6
   H2O + propane-1,3-diamine + dioxygen <-> NH4(+) + hydrogen peroxide + 3-ammoniopropanal  (intracellular)
   Genes: CNBG3680

Subsystem: beta-Alanine metabolism